A KEGG organism pathway
Organism: Komagataeibacter europaeus (Prokaryotes > Bacteria > Alphaproteobacteria > Komagataeibacter)
Genes are placed on KEGG's reference pathway by orthology. The organism may not use every step.
Only part of this genome's gene assignments is listed here.

[Reactions]
- L-Methionine => S-Adenosyl-L-methionine. Orthophosphate + Diphosphate + S-Adenosyl-L-methionine <=> ATP + L-Methionine + H2O (R00177, EC 2.5.1.6). Catalysed by S-adenosylmethionine synthetase: metK (S101446_02336).
- cis-beta-D-Glucosyl-2-hydroxycinnamate => cis-2-Hydroxycinnamate. cis-beta-D-Glucosyl-2-hydroxycinnamate + H2O <=> cis-2-Hydroxycinnamate + D-Glucose (R04998, EC 3.2.1.21). Catalysed by beta-glucosidase: bglX (S101446_00889), S101446_02711, S101446_02845.
- 3-Dehydroshikimate => 3,5-Dehydroshikimate. 3-Dehydroshikimate + NADP+ <=> 3,5-Dehydroshikimate + NADPH + H+ (R12885, EC 1.1.1.25). Catalysed by shikimate dehydrogenase: aroE (S101446_00019).

Name of this pathway: Biosynthesis of various plant secondary metabolites - Komagataeibacter europaeus
KEGG pathway keu00999
Class: Metabolism > Biosynthesis of other secondary metabolites
